Cytobacillus dafuensis FJAT-25496
=================================

Carbohydrate-active enzymes of this genome, by CAZy family (locus or protein name [GenBank protein]).
Taxonomy ID: 1742359
Lineage: cellular organisms; Bacteria; Bacillati; Bacillota; Bacilli; Caryophanales; Bacillaceae; Cytobacillus
Glycoside Hydrolases (GH) in 16 proteins; GlycosylTransferases (GT) in 31 proteins; Polysaccharide Lyases (PL) in 2 proteins; Carbohydrate Esterases (CE) in 11 proteins; Carbohydrate-Binding Modules (CBM) in 21 proteins

GH3 (1): FSZ17_06060 (NagZ) [QED46872.1]
GH13 (3): FSZ17_01820 [QED46139.1]; FSZ17_01790 [QED46133.1]; FSZ17_08005 [QED47194.1]
GH16 (1): FSZ17_05825 [QED46832.1]
GH18 (1): FSZ17_10895 [QED47721.1]
GH23 (1): FSZ17_08290 [QED47246.1]
GH25 (1): FSZ17_20680 [QED49484.1]
GH84+CBM32 (1): FSZ17_06215 [QED46894.1]
GH171 (1): FSZ17_06055 [QED46871.1]
GHnc (1): FSZ17_21560 [QED49646.1]
GT1 (1): FSZ17_12950 [QED48074.1]
GT2 (7): FSZ17_02400 [QED46223.1]; FSZ17_02345 [QED46212.1]; FSZ17_05820 [QED46831.1]; FSZ17_13820 [QED48231.1]; FSZ17_02395 [QED46222.1]; FSZ17_02390 [QED46221.1]; FSZ17_01240 [QED46038.1]
GT4 (5): FSZ17_21435 [QED49621.1]; FSZ17_14840 (BshA) [QED48413.1]; FSZ17_16050 [QED48638.1]; FSZ17_21445 [QED49623.1]; FSZ17_19080 [QED49188.1]
GT5 (1): FSZ17_18330 (GlgA) [QED49071.1]
GT28 (2): FSZ17_20005 [QED49361.1]; FSZ17_09390 (MurG) [QED47451.1]
GT35 (1): FSZ17_18325 [QED49070.1]
GT51 (7): FSZ17_07485 [QED50041.1]; FSZ17_05725 [QED46813.1]; FSZ17_22190 [QED49765.1]; FSZ17_11595 [QED47840.1]; FSZ17_17735 [QED50191.1]; FSZ17_14770 [QED48401.1]; FSZ17_18860 [QED49145.1]
GT119 (4): FSZ17_19430 [QED49251.1]; FSZ17_03010 [QED46333.1]; FSZ17_09385 (SpovE) [QED47450.1]; FSZ17_09135 [QED47401.1]
GT132 (1): FSZ17_21455 [QED49625.1]
GTnc (2): FSZ17_19140 (PseG) [QED49200.1]; FSZ17_21450 [QED49624.1]
PL38 (1): FSZ17_02365 [QED46216.1]
PLnc (1): FSZ17_19085 [QED49189.1]
CE4 (8): FSZ17_00935 (PdaB) [QED45990.1]; FSZ17_10135 [QED50078.1]; FSZ17_05795 (PdaA) [QED50018.1]; FSZ17_10400 [QED47638.1]; FSZ17_22750 [QED49866.1]; FSZ17_19590 [QED49283.1]; FSZ17_13735 [QED48214.1]; FSZ17_22995 [QED49912.1]
CE9 (1): FSZ17_06375 (NagA) [QED46924.1]
CE14 (1): FSZ17_14845 (Bshb1) [QED50160.1]
CBM48+GH13 (1): FSZ17_18345 (GlgB) [QED49074.1]
CBM50 (10): FSZ17_21770 [QED49687.1]; FSZ17_23075 [QED49925.1]; FSZ17_22980 [QED49909.1]; FSZ17_15125 [QED48466.1]; FSZ17_16985 (SpoviD) [QED48812.1]; FSZ17_19860 [QED49335.1]; FSZ17_09195 [QED50068.1]; FSZ17_20020 [QED49364.1]; FSZ17_22985 [QED49910.1]; FSZ17_08620 [QED47302.1]
CBM50+CBM50 (3): FSZ17_16005 [QED48629.1]; FSZ17_06085 [QED46876.1]; FSZ17_21840 [QED50226.1]
CBM50+CBM50+CE4 (1): FSZ17_22990 [QED49911.1]
CBM50+CBM50+GH18 (2): FSZ17_11600 [QED47841.1]; FSZ17_00105 [QED45856.1]
CBM50+GH23 (1): FSZ17_23005 [QED49914.1]
CBM68+CBM48+GH13 (1): FSZ17_17925 (PulA) [QED48993.1]